AMP biosynthesis via de novo pathway in Actinoalloteichus hoggarensis

Class: Purine metabolism. Proteins placed by automatic annotation (unreviewed entries).

Sub-pathway: AMP from IMP
Step 1 of 2: adenylosuccinate synthase (EC 6.3.4.4). Genes: purA (AHOG_27135, A0A221WAX7)
  IMP + L-aspartate + GTP = N(6)-(1,2-dicarboxyethyl)-AMP + GDP + phosphate + 2 H(+) [RHEA:15753]
Step 2 of 2: adenylosuccinate lyase (EC 4.3.2.2). Genes: purB (AHOG_27055, A0A221WBZ1)
  (2S)-2-[5-amino-1-(5-phospho-beta-D-ribosyl)imidazole-4-carboxamido]succinate = 5-amino-1-(5-phospho-beta-D-ribosyl)imidazole-4-carboxamide + fumarate [RHEA:23920]
  N(6)-(1,2-dicarboxyethyl)-AMP = fumarate + AMP [RHEA:16853]
